# Isoquinoline alkaloid biosynthesis - Malania oleifera
KEGG pathway mof00950
Organism: Malania oleifera (Eukaryotes > Plants > Eudicots > Ximeniaceae)
Genes are placed on KEGG's reference pathway by orthology. The organism may not use every step.
Class: Metabolism > Biosynthesis of other secondary metabolites

## Reactions
* Dopamine => 3,4-Dihydroxyphenylacetaldehyde. Dopamine + H2O + Oxygen <=> 3,4-Dihydroxyphenylacetaldehyde + Ammonia + Hydrogen peroxide (R04300, EC 1.4.3.21). Catalysed by primary-amine oxidase: 131144533, 131146259, 131150165, 131150166, 131150167, 131151110, 131151313, 131151571, 131164006, 131164150.
* L-Tyrosine => 3,4-Dihydroxy-L-phenylalanine. Oxygen + 2 L-Tyrosine <=> 2 3,4-Dihydroxy-L-phenylalanine (R00031, EC 1.10.3.1). Catalysed by polyphenol oxidase: 131144491.
* 3,4-Dihydroxy-L-phenylalanine => Dopamine. 3,4-Dihydroxy-L-phenylalanine <=> Dopamine + CO2 (R02080, EC 4.1.1.28). Catalysed by aromatic-L-amino-acid/L-tryptophan decarboxylase: 131143848, 131143850, 131144546, 131144558, 131144559, 131149655, 131155814.
* L-Tyrosine => 3-(4-Hydroxyphenyl)pyruvate. L-Tyrosine + 2-Oxoglutarate <=> 3-(4-Hydroxyphenyl)pyruvate + L-Glutamate (R00734, EC 2.6.1.1, 2.6.1.5). Catalysed by aspartate aminotransferase, chloroplastic: 131152208; tyrosine aminotransferase: 131147650, 131149740; aspartate aminotransferase, cytoplasmic: 131150581, 131158838; aspartate aminotransferase, mitochondrial: 131149602, 131160540; bifunctional aspartate aminotransferase and glutamate/aspartate-prephenate aminotransferase: 131159196.
* L-Tyrosine => Tyramine. L-Tyrosine <=> Tyramine + CO2 (R00736, EC 4.1.1.28). Catalysed by aromatic-L-amino-acid/L-tryptophan decarboxylase: 131143848, 131143850, 131144546, 131144558, 131144559, 131149655, 131155814.
